Calvin cycle in Methylobacterium durans

Class: Carbohydrate biosynthesis. Proteins placed by automatic annotation (unreviewed entries).

Member: fructose-bisphosphate aldolase (EC 4.1.2.13). Genes: DK389_03685 (A0A2U8W2D9)
  beta-D-fructose 1,6-bisphosphate = D-glyceraldehyde 3-phosphate + dihydroxyacetone phosphate [RHEA:14729]
